A KEGG organism pathway
Organism: Staphylococcus ursi (Prokaryotes > Bacteria > Bacilli > Staphylococcus)
Projected from a reference pathway through KEGG orthologs, so not all of it need apply to this organism.
Only part of this genome's gene assignments is listed here.

Reactions
(2S)-2-Amino-4-{[(1R)-1-carboxy-2-(1H-imidazol-4-yl)ethyl]amino}butanoate => Staphylopine. Staphylopine + NADP+ + H2O <=> (2S)-2-Amino-4-{[(1R)-1-carboxy-2-(1H-imidazol-4-yl)ethyl]amino}butanoate + Pyruvate + NADPH + H+ (R12237, EC 1.5.1.52). Catalysed by staphylopine/pseudopaline/yersinopine dehydrogenase: cntM (GZH82_13260).
D-Alanine => O-D-Alanyl-poly(ribitol phosphate). ATP + D-Alanine + Poly(ribitol phosphate) <=> AMP + Diphosphate + O-D-Alanyl-poly(ribitol phosphate) (R02718, EC 6.1.1.13). Catalysed by D-alanine--poly(phosphoribitol) ligase subunit 1: dltA (GZH82_03615).
D-Glutamine => D-Glutamate. D-Glutamine + H2O <=> D-Glutamate + Ammonia (R01579, EC 3.5.1.2). Catalysed by phosphoribosylformylglycinamidine synthase subunit PurQ / glutaminase: purQ (GZH82_03875).
Pseudopaline + NADP+ + H2O <=> N-[(3S)-3-Amino-3-carboxypropyl]-L-histidine + 2-Oxoglutarate + NADPH + H+ (R13703). Catalysed by staphylopine/pseudopaline/yersinopine dehydrogenase: cntM.

The pathway described above: D-Amino acid metabolism - Staphylococcus ursi
KEGG pathway surs00470
Class: Metabolism > Metabolism of other amino acids
